Vesicle trafficking > post-Golgi trafficking > target membrane fusion > membrane fusion complexes > Qb-type SNARE components > NPSN-group component
Micromonas commoda, MapMan bin assignment (PLAZA 5.0)

Identifier: 22.3.5.1.2.4
Parent bin: Vesicle trafficking > post-Golgi trafficking > target membrane fusion > membrane fusion complexes > Qb-type SNARE components

Genes assigned to this bin (1):
- MCO16G207
